Organism: Corynebacterium glutamicum ATCC 13032, genome GCF_000011325.1 (Actinomycetota); 4 of 4 orthologous groups of one pathway present.

- ProB, Glutamate 5-kinase (COG0263; EC 2.7.2.11): CGL_RS11680 (WP_011015063.1, 369 aa)
  L-glutamate + ATP = L-glutamyl 5-phosphate + ADP
- ProA, Gamma-glutamyl phosphate reductase (COG0014; EC 1.2.1.41): CGL_RS11670 (WP_003859321.1, 432 aa)
  L-glutamate 5-semialdehyde + phosphate + NADP(+) = L-glutamyl 5-phosphate + NADPH + H(+)
- ProC, Pyrroline-5-carboxylate reductase (COG0345; EC 1.5.1.2): CGL_RS02095 (WP_003855505.1, 270 aa)
  (1) L-proline + NAD(+) = (S)-1-pyrroline-5-carboxylate + NADH + 2 H(+). (2) L-proline + NADP(+) = (S)-1-pyrroline-5-carboxylate + NADPH + 2 H(+)
- OCDMu, Ornithine cyclodeaminase (COG2423; EC 4.3.1.12): CGL_RS07910 (WP_011014462.1, 382 aa)
  L-ornithine = L-proline + NH4(+)

Pathway or system: Proline biosynthesis.
